# Vitamin B6 metabolism - Aeromonas veronii B565
KEGG pathway avr00750
Organism: Aeromonas veronii B565 (Prokaryotes > Bacteria > other Gammaproteobacteria > Aeromonas)
Projected from a reference pathway through KEGG orthologs, so not all of it need apply to this organism.
Class: Metabolism > Metabolism of cofactors and vitamins

Pyridoxal phosphate biosynthesis, erythrose-4P => pyridoxal-P (module M00124, complete in this genome)
Step 1: D-Erythrose 4-phosphate <=> 4-Phospho-D-erythronate. D-Erythrose 4-phosphate + NAD+ + H2O <=> 4-Phospho-D-erythronate + NADH + H+ (R01825, EC 1.2.1.72). Catalysed by D-erythrose 4-phosphate dehydrogenase: B565_0759.
Step 2: 4-Phospho-D-erythronate <=> 2-Oxo-3-hydroxy-4-phosphobutanoate. 4-Phospho-D-erythronate + NAD+ <=> 2-Oxo-3-hydroxy-4-phosphobutanoate + NADH + H+ (R04210, EC 1.1.1.290). Catalysed by erythronate-4-phosphate dehydrogenase: B565_1558.
Step 3: 2-Oxo-3-hydroxy-4-phosphobutanoate <=> O-Phospho-4-hydroxy-L-threonine. O-Phospho-4-hydroxy-L-threonine + 2-Oxoglutarate <=> 2-Oxo-3-hydroxy-4-phosphobutanoate + L-Glutamate (R05085, EC 2.6.1.52). Catalysed by phosphoserine aminotransferase: B565_2253.
Step 4: O-Phospho-4-hydroxy-L-threonine => 2-Amino-3-oxo-4-phosphonooxybutyrate. O-Phospho-4-hydroxy-L-threonine + NAD+ <=> 2-Amino-3-oxo-4-phosphonooxybutyrate + NADH + H+ (R05681, EC 1.1.1.262). Catalysed by 4-hydroxythreonine-4-phosphate dehydrogenase: B565_3298.
Step 5: 2-Amino-3-oxo-4-phosphonooxybutyrate => 3-Amino-2-oxopropyl phosphate. 2-Amino-3-oxo-4-phosphonooxybutyrate <=> 3-Amino-2-oxopropyl phosphate + CO2 (R07406, EC 1.1.1.262). Catalysed by 4-hydroxythreonine-4-phosphate dehydrogenase: B565_3298.
Step 6: 3-Amino-2-oxopropyl phosphate => Pyridoxine phosphate. 3-Amino-2-oxopropyl phosphate + 1-Deoxy-D-xylulose 5-phosphate <=> Pyridoxine phosphate + Orthophosphate + 2 H2O (R05838, EC 2.6.99.2). Catalysed by pyridoxine 5-phosphate synthase: B565_0785.
Step 7: Pyridoxine phosphate => Pyridoxal phosphate. Pyridoxine phosphate + Oxygen <=> Hydrogen peroxide + Pyridoxal phosphate (R00278, EC 1.4.3.5). Catalysed by pyridoxamine 5'-phosphate oxidase: B565_1150.

Further reactions
- O-Phospho-4-hydroxy-L-threonine => 4-Hydroxy-L-threonine. O-Phospho-4-hydroxy-L-threonine + H2O <=> 4-Hydroxy-L-threonine + Orthophosphate (R05086, EC 4.2.3.1). Catalysed by threonine synthase: B565_2811.
- Pyridoxal => Pyridoxal phosphate. ATP + Pyridoxal <=> ADP + Pyridoxal phosphate (R00174, EC 2.7.1.35). Catalysed by pyridoxine kinase: B565_1663, B565_3002.
- Pyridoxal phosphate => Pyridoxal. Pyridoxal phosphate + H2O <=> Pyridoxal + Orthophosphate (R00173, EC 3.1.3.74). Catalysed by pyridoxal phosphatase: B565_0615; sugar-phosphatase / pyridoxal phosphatase: B565_0023.
- Pyridoxine <=> Pyridoxal. Pyridoxine + Oxygen <=> Pyridoxal + Hydrogen peroxide (R01711, EC 1.4.3.5). Catalysed by pyridoxamine 5'-phosphate oxidase: B565_1150.
- Pyridoxine => Pyridoxine phosphate. ATP + Pyridoxine <=> ADP + Pyridoxine phosphate (R01909, EC 2.7.1.35). Catalysed by pyridoxine kinase: B565_1663, B565_3002.
- Pyridoxine phosphate => Pyridoxine. Pyridoxine + Orthophosphate <=> Pyridoxine phosphate + H2O (R01911, EC 3.1.3.74). Catalysed by sugar-phosphatase / pyridoxal phosphatase: B565_0023.
- Pyridoxamine phosphate => Pyridoxal phosphate. Pyridoxamine phosphate + H2O + Oxygen <=> Pyridoxal phosphate + Ammonia + Hydrogen peroxide (R00277, EC 1.4.3.5). Catalysed by pyridoxamine 5'-phosphate oxidase: B565_1150.
- Pyridoxamine <=> Pyridoxal. Pyridoxamine + H2O + Oxygen <=> Pyridoxal + Ammonia + Hydrogen peroxide (R01710, EC 1.4.3.5). Catalysed by pyridoxamine 5'-phosphate oxidase: B565_1150.
- Pyridoxamine => Pyridoxamine phosphate. ATP + Pyridoxamine <=> ADP + Pyridoxamine phosphate (R02493, EC 2.7.1.35). Catalysed by pyridoxine kinase: B565_1663, B565_3002.

Modules complete in this genome
- Pyridoxal phosphate biosynthesis, erythrose-4P => pyridoxal-P (M00124)
